Calvin cycle in Nostoc punctiforme PCC 73102

Class: Carbohydrate biosynthesis. Proteins placed by automatic annotation (unreviewed entries).

Member: fructose-bisphosphatase (EC 3.1.3.11); sedoheptulose-bisphosphatase (EC 3.1.3.37). Genes: Npun_F3917 (B2J5E3)
  beta-D-fructose 1,6-bisphosphate + H2O = beta-D-fructose 6-phosphate + phosphate [RHEA:11064]
  D-sedoheptulose 1,7-bisphosphate + H2O = D-sedoheptulose 7-phosphate + phosphate [RHEA:17461]
